Gut microbiome atlas model msp_1148: Cyanoamino acid metabolism
Organism: unclassified Bacteroides (metagenomic species pangenome msp_1148)
5 reactions.
The model file names no subsystems; reactions are grouped by the subsystem or pathway that their identifiers have in BiGG, VMH, KEGG or MetaCyc, so a group may be only a fragment of its pathway.

- NH3 + L-Glutamate -> 2 H2O + H+ + 4-Amino-4-cyanobutanoic acid in the cytosol. gamma-Amino-gamma-cyanobutanoate aminohydrolase (EC 3.5.5.1), no gene assigned.
- H2O + (R)-Amygdalin -> D-Glucose + (R)-Prunasin in the cytosol. amygdalin beta-glucosidase (EC 3.2.1.117), no gene assigned.
- H2O + (R)-Prunasin -> D-Glucose + Mandelonitrile in the cytosol. (R)-Prunasin beta-D-glucohydrolase (EC 3.2.1.118), no gene assigned.
- NH3 + Alanine -> 2 H2O + H+ + alpha-Aminopropiononitrile in the cytosol. alpha-Aminopropiononitrile aminohydrolase (EC 3.5.5.1), no gene assigned.
- NH3 + L-Alanine -> 2 H2O + H+ + alpha-Aminopropiononitrile in the cytosol. nitrilase (EC 3.5.5.1), no gene assigned.